L-serine biosynthesis in Sporolactobacillus inulinus CASD

Class: Amino-acid biosynthesis. Proteins placed by automatic annotation (unreviewed entries).

Sub-pathway: L-serine from 3-phospho-D-glycerate
Step 1 of 3: phosphoglycerate dehydrogenase (EC 1.1.1.95); 2-oxoglutarate reductase (EC 1.1.1.399). Genes: SINU_03770 (A0A0U1QR32)
  (2R)-3-phosphoglycerate + NAD(+) = 3-phosphooxypyruvate + NADH + H(+) [RHEA:12641]
  (R)-2-hydroxyglutarate + NAD(+) = 2-oxoglutarate + NADH + H(+) [RHEA:49612]
